RNA degradation - Leptolinea sp. HRD-7
KEGG pathway lek03018
Organism: Leptolinea sp. HRD-7 (Prokaryotes > Bacteria > Chloroflexota > Leptolinea)
Projected from a reference pathway through KEGG orthologs, so not all of it need apply to this organism.
Class: Genetic Information Processing > Folding, sorting and degradation

Genes
eno (hrd7_01480): enolase [K01689; EC 4.2.1.11]
eno2 (hrd7_11050): enolase 2 [K01689; EC 4.2.1.11]
pnp (hrd7_01720): polyribonucleotide nucleotidyltransferase [K00962; EC 2.7.7.8]
hrd7_27920: DEAD/DEAH box helicase [K05592; EC 5.6.2.7]
deaD (hrd7_05850): ATP-dependent RNA helicase DeaD [K05592; EC 5.6.2.7]
recQ (hrd7_17400): ATP-dependent DNA helicase RecQ [K03654; EC 5.6.2.4]
rho (hrd7_11550): transcription termination factor Rho [K03628]
rny (hrd7_21470): ribonuclease Y [K18682; EC 3.1.-.-]
rnj (hrd7_18780): ribonuclease J [K12574; EC 3.1.-.-]
pfkA_2 (hrd7_22780): ATP-dependent 6-phosphofructokinase 1 [K00850; EC 2.7.1.11]
dnaK_1 (hrd7_16360): chaperone protein DnaK [K04043]
dnaK_2 (hrd7_19160): chaperone protein DnaK [K04043]
groL1 (hrd7_24830): 60 kDa chaperonin 1 [K04077; EC 5.6.1.7]
hrd7_21090: polyphosphate kinase 2 [K22468; EC 2.7.4.34]
